Organism: Mycobacterium riyadhense. Proteins placed by automatic annotation (unreviewed entries).

Sub-pathway: UDP from UMP (UMPK route)
Step 1 of 1: UMP kinase (EC 2.7.4.22). Genes: pyrH (AWC22_17775, A0A1X2CXU9)
  UMP + ATP = UDP + ADP [RHEA:24400]

Sub-pathway: CTP from UDP
Step 2 of 2: CTP synthase (glutamine hydrolyzing) (EC 6.3.4.2). Genes: pyrG (AWC22_14375, A0A1X2D7D2)
  UTP + L-glutamine + ATP + H2O = CTP + L-glutamate + ADP + phosphate + 2 H(+) [RHEA:26426]
  UTP + NH4(+) + ATP = CTP + ADP + phosphate + 2 H(+) [RHEA:16597]
  L-glutamine + H2O = L-glutamate + NH4(+) [RHEA:15889]

Pathway: CTP biosynthesis via de novo pathway (pyrimidine metabolism) in Mycobacterium riyadhense.
